# Histidine metabolism - Bradyrhizobium icense
KEGG pathway bic00340
Organism: Bradyrhizobium icense (Prokaryotes > Bacteria > Alphaproteobacteria > Bradyrhizobium)
The steps and any description are KEGG's general ones. This genome's genes are matched to them by orthology.
Class: Metabolism > Amino acid metabolism

Histidine biosynthesis, PRPP => histidine (module M00026, complete in this genome)
(1) 5-Phospho-alpha-D-ribose 1-diphosphate <=> 1-(5-Phospho-D-ribosyl)-ATP. 1-(5-Phospho-D-ribosyl)-ATP + Diphosphate <=> ATP + 5-Phospho-alpha-D-ribose 1-diphosphate (R01071, EC 2.4.2.17). Catalysed by ATP phosphoribosyltransferase: LMTR13_33380; ATP phosphoribosyltransferase regulatory subunit: LMTR13_33375.
(2) 1-(5-Phospho-D-ribosyl)-ATP => Phosphoribosyl-AMP. 1-(5-Phospho-D-ribosyl)-ATP + H2O <=> Phosphoribosyl-AMP + Diphosphate (R04035, EC 3.6.1.31). Catalysed by phosphoribosyl-ATP pyrophosphohydrolase: LMTR13_00090, LMTR13_35085.
(3) Phosphoribosyl-AMP => 5-(5-Phospho-D-ribosylaminoformimino)-1-(5-phosphoribosyl)-imidazole-4-carboxamide. Phosphoribosyl-AMP + H2O <=> 5-(5-Phospho-D-ribosylaminoformimino)-1-(5-phosphoribosyl)-imidazole-4-carboxamide (R04037, EC 3.5.4.19). Catalysed by phosphoribosyl-AMP cyclohydrolase: LMTR13_16295.
(4) 5-(5-Phospho-D-ribosylaminoformimino)-1-(5-phosphoribosyl)-imidazole-4-carboxamide <=> N-(5'-Phospho-D-1'-ribulosylformimino)-5-amino-1-(5''-phospho-D-ribosyl)-4-imidazolecarboxamide (R04640, EC 5.3.1.16). Catalysed by phosphoribosylformimino-5-aminoimidazole carboxamide ribotide isomerase: LMTR13_00080.
(5) N-(5'-Phospho-D-1'-ribulosylformimino)-5-amino-1-(5''-phospho-D-ribosyl)-4-imidazolecarboxamide => D-erythro-1-(Imidazol-4-yl)glycerol 3-phosphate. N-(5'-Phospho-D-1'-ribulosylformimino)-5-amino-1-(5''-phospho-D-ribosyl)-4-imidazolecarboxamide + L-Glutamine <=> D-erythro-1-(Imidazol-4-yl)glycerol 3-phosphate + 1-(5'-Phosphoribosyl)-5-amino-4-imidazolecarboxamide + L-Glutamate (R04558, EC 4.3.2.10). Catalysed by imidazole glycerol-phosphate synthase subunit HisF: LMTR13_00085; imidazole glycerol-phosphate synthase subunit HisH: LMTR13_00075.
(6) D-erythro-1-(Imidazol-4-yl)glycerol 3-phosphate => 3-(Imidazol-4-yl)-2-oxopropyl phosphate. D-erythro-1-(Imidazol-4-yl)glycerol 3-phosphate <=> 3-(Imidazol-4-yl)-2-oxopropyl phosphate + H2O (R03457, EC 4.2.1.19). Catalysed by imidazoleglycerol-phosphate dehydratase: LMTR13_00065.
(7) 3-(Imidazol-4-yl)-2-oxopropyl phosphate <=> L-Histidinol phosphate. L-Histidinol phosphate + 2-Oxoglutarate <=> 3-(Imidazol-4-yl)-2-oxopropyl phosphate + L-Glutamate (R03243, EC 2.6.1.9). Catalysed by histidinol-phosphate aminotransferase: LMTR13_24875, LMTR13_34560.
(8) L-Histidinol phosphate => L-Histidinol. L-Histidinol phosphate + H2O <=> L-Histidinol + Orthophosphate (R03013, EC 3.1.3.15). Catalysed by histidinol-phosphatase: LMTR13_33875.
(9) L-Histidinol => L-Histidinal. L-Histidinol + NAD+ <=> L-Histidinal + NADH + H+ (R03012, EC 1.1.1.23). Catalysed by histidinol dehydrogenase: LMTR13_03125.
(10) L-Histidinal => L-Histidine. L-Histidinal + H2O + NAD+ <=> L-Histidine + NADH + H+ (R01163, EC 1.1.1.23). Catalysed by histidinol dehydrogenase: LMTR13_03125.

Histidine degradation, histidine => N-formiminoglutamate => glutamate (module M00045, partly present)
(1) L-Histidine => Urocanate. L-Histidine <=> Urocanate + Ammonia (R01168, EC 4.3.1.3). Catalysed by histidine ammonia-lyase: LMTR13_13795.
(2) Urocanate => 4-Imidazolone-5-propanoate. 4-Imidazolone-5-propanoate <=> Urocanate + H2O (R02914, EC 4.2.1.49). Catalysed by urocanate hydratase: LMTR13_13800.
(3) 4-Imidazolone-5-propanoate => N-Formimino-L-glutamate. 4-Imidazolone-5-propanoate + H2O <=> N-Formimino-L-glutamate (R02288, EC 3.5.2.7). Catalysed by imidazolonepropionase: LMTR13_13790.
(4) N-Formimino-L-glutamate => N-Formyl-L-glutamate. N-Formimino-L-glutamate + H2O <=> N-Formyl-L-glutamate + Ammonia (R02286, EC 3.5.3.13). Catalysed by formimidoylglutamate deiminase: LMTR13_13785.
(5) N-Formyl-L-glutamate => L-Glutamate. Reaction R00525. No gene is listed for this step.

Further reactions
* L-Histidine => Hercynine. L-Histidine + 3 S-Adenosyl-L-methionine + H+ <=> Hercynine + 3 S-Adenosyl-L-homocysteine (R01169, EC 2.1.1.44). Catalysed by L-histidine Nalpha-methyltransferase: LMTR13_15500.
* Imidazole-4-acetaldehyde => Imidazole-4-acetate. Imidazole-4-acetaldehyde + NAD+ + H2O <=> Imidazole-4-acetate + NADH + H+ (R04065, EC 1.2.1.3). Catalysed by aldehyde dehydrogenase (NAD+): LMTR13_14030, LMTR13_29060, LMTR13_33760.
* N-Methylhistamine => Methylimidazole acetaldehyde. N-Methylhistamine + H2O + Oxygen <=> Methylimidazole acetaldehyde + Ammonia + Hydrogen peroxide (R04674, EC 1.4.3.4). Catalysed by monoamine oxidase: LMTR13_38135.

Modules complete in this genome
* Histidine biosynthesis, PRPP => histidine (M00026)
